Organism: Spirodela polyrhiza
Source: MapMan bin assignment (MapMan store resource 545)

Genes assigned to this bin (1):
- spipo4g0009800

MapMan bin: RNA processing > pre-RNA splicing > spliceosome-associated non-snRNP MOS4-associated complex (MAC) > associated components > component MAC7
Identifier: 16.1.3.2.3
Parent bin: RNA processing > pre-RNA splicing > spliceosome-associated non-snRNP MOS4-associated complex (MAC) > associated components
